Quorum sensing - Polaribacter huanghezhanensis
KEGG pathway phg02024
Organism: Polaribacter huanghezhanensis (Prokaryotes > Bacteria > Bacteroidota > Polaribacter)
Derived from the reference map by orthology, which does not show that the pathway is active here.
Class: Cellular Processes > Cellular community - prokaryotes

Quorum sensing (QS) is a regulatory system that allows bacteria to share information about cell density and adjust gene expression accordingly. All QS bacteria produce and release chemical signal molecules called autoinducers (AIs) that increase in concentration as a function of cell density. The most commonly studied AIs belong to one of the following three categories: acylated homoserine lactones, also referred to as AI-1, used by Gram-negative bacteria; peptide signals, used by Gram-positive bacteria; and AI-2, used by both Gram-negative and Gram-positive bacteria. QS can be divided into at least 4 steps: production of AIs by the bacterial cell; release of AIs, either actively or passively, into the surrounding environment; recognition of AIs by specific receptors; and leading to changes in gene regulation once they exceed a threshold concentration. The processes controlled by QS include virulence, competence, conjugation, antibiotic production, motility, sporulation, and biofilm formation.

Genes:
trpE (KCTC32516_00286): Anthranilate synthase component 1 [K01657; EC 4.1.3.27]
pabA (KCTC32516_00284): Aminodeoxychorismate/anthranilate synthase component 2 [K01658; EC 4.1.3.27]
KCTC32516_00658: Leu/Ile/Val-binding protein [K01999]
KCTC32516_02147: Long-chain-fatty-acid--CoA ligase FadD15 [K01897; EC 6.2.1.3]
KCTC32516_02148: Long-chain-fatty-acid--CoA ligase FadD15 [K01897; EC 6.2.1.3]
ribD_1 (KCTC32516_00006): Riboflavin biosynthesis protein RibD [K11752; EC 3.5.4.26, 1.1.1.193]
yidC (KCTC32516_02397): Membrane protein insertase YidC [K03217]
secDF (KCTC32516_00295): Protein translocase subunit SecDF [K12257]
secE (KCTC32516_01619): Protein translocase subunit SecE [K03073]
secG (KCTC32516_00330): Protein-export membrane protein SecG [K03075]
secY (KCTC32516_00209): Protein translocase subunit SecY [K03076]
yajC (KCTC32516_02248): Sec translocon accessory complex subunit YajC [K03210]
secA (KCTC32516_02222): Protein translocase subunit SecA [K03070; EC 7.4.2.8]
ftsY (KCTC32516_02358): Signal recognition particle receptor FtsY [K03110]
ffh (KCTC32516_01719): Signal recognition particle protein [K03106; EC 3.6.5.4]
nisB_2 (KCTC32516_00412): Nisin biosynthesis protein NisB [K20483; EC 3.13.2.4]
